Nucleotide Metabolism in Chryseobacterium piperi CTM
Subsystem of EMBL GEMs Chryseobacterium piperi CTM, a genome-scale metabolic model of Chryseobacterium piperi CTM. It holds 4 reactions and 4 genes.
The model file names no subsystems; reactions are grouped by the subsystem or pathway that their identifiers have in BiGG, VMH, KEGG or MetaCyc, so a group may be only a fragment of its pathway.

1. Adenylate kinase (Inorganic triphosphate) (ADK2), EC 2.7.4.3
   AMP + Inorganic triphosphate <=> ADP + Diphosphate  (cytosol)
   Genes: WP_034682319.1

2. CMP deaminase (CMPDAi), EC 3.5.4.12
   CMP + H+ + H2O => Ammonium + UMP  (cytosol)
   Genes: WP_034684178.1

3. CTP synthase  NH3 (CTPS1), EC 6.3.4.2
   ATP + Ammonium + UTP => ADP + CTP + 2 H+ + Phosphate  (cytosol)
   Genes: WP_034683610.1

4. 5-Methylcytosine aminohydrolase (MCSNAH), EC 3.5.4.1
   H+ + H2O + 5-Methylcytosine <=> Ammonium + Thymine  (cytosol)
   Genes: WP_034680708.1

Genes: WP_034682319.1, WP_034684178.1, WP_034683610.1, WP_034680708.1